Organism: Arabidopsis lyrata
Source: PlantRegMap
Method: promoter motif matches that lie in conserved elements or pass the FunTFBS conservation filter

Targets with a functional binding site (FunTFBS) (93):
358316 474559 485048 944116 902923 473749 947132 927897 345760 318486 332525 927952 476413 474096 947229 354951 481013 488130 492959 317848 491230 482394 491368 475786 472247
941802 358511 900990 488020 925686 492885 476393 341951 484379 494763 478382 925964 946413 491367 943624 359365 926600 935996 940535 482845 472749 926462 341522 474213 889426
479285 480733 937473 332324 931863 480657 904843 910743 923070 476098 489454 495341 483978 950731 889976 932166 481209 319167 332511 482158 341204 934167 908243 332725 319056
891601 938620 473425 947950 478401 932132 933374 929399 927953 347894 483781 490205 321026 932364 950468 488350 343514 895324

Targets with a motif in a conserved element (240):
311338, 311362, 311691, 311954, 311961, 312395, 314359, 316416, 316562, 317692, 317904, 318457, 318465, 320567, 321803, 321816, 322499, 323008, 324045, 325952, 326242, 326334, 326738, 326799, 326812,
327073, 327309, 327340, 328390, 328503, 328547, 333988, 334832, 340454, 340742, 342380, 342751, 344325, 345479, 346095, 346172, 348708, 349525, 350216, 350906, 351234, 352947, 355983, 357185, 470268,
470318, 470572, 470615, 470768, 471334, 472107, 472119, 472613, 472970, 472995, 473105, 473472, 473537, 473540, 473765, 474052, 474384, 474393, 474494, 474533, 475103, 475938, 476133, 476598, 476631,
477496, 477609, 478147, 478609, 478716, 478975, 479442, 479749, 479754, 480507, 480519, 481213, 481897, 482149, 482713, 482729, 483772, 483853, 484068, 484221, 484960, 485016, 485729, 486257, 486404,
486412, 486835, 486927, 487015, 487738, 488060, 488652, 488838, 488850, 488871, 489019, 489021, 489354, 489532, 489724, 489760, 489785, 490847, 490911, 491251, 491609, 491763, 491924, 492247, 492327,
493466, 493913, 493981, 494244, 494590, 494993, 495088, 495467, 495632, 495812, 496399, 496427, 496693, 496774, 887452, 887883, 888624, 890287, 891161, 893404, 893605, 893741, 894268, 894721, 897878,
898965, 899464, 901307, 901621, 902383, 903430, 907291, 908972, 909692, 911792, 913152, 914000, 914004, 915589, 915787, 916667, 916997, 918833, 919014, 919885, 919886, 920084, 920251, 920679, 921902,
923128, 923189, 923695, 923731, 923767, 924092, 924881, 925394, 925648, 926445, 926706, 926763, 929713, 930451, 932338, 932690, 934151, 934997, 935409, 935864, 935867, 935868, 936142, 936753, 936810,
937090, 937462, 938278, 938540, 938779, 939284, 939600, 940494, 942164, 942692, 942693, 942695, 943181, 943348, 943881, 944096, 944698, 944807, 945347, 945865, 946201, 946350, 946724, 946981, 947253,
947385, 947897, 947913, 947978, 948342, 948476, 949298, 950253, 950518, 950840, 950979, 951789, 951805, 952338, 952566

Regulon: 478382 targets
